Purine metabolism - Paraburkholderia atlantica CCGE1002
KEGG pathway bge00230
Organism: Paraburkholderia atlantica CCGE1002 (Prokaryotes > Bacteria > Betaproteobacteria > Paraburkholderia)
The steps and any description are KEGG's general ones. This genome's genes are matched to them by orthology.
Class: Metabolism > Nucleotide metabolism

De novo purine biosynthesis, PRPP + glutamine => IMP (module M00048, complete in this genome)
Step 1: 5-Phospho-alpha-D-ribose 1-diphosphate + L-Glutamine => 5-Phosphoribosylamine. 5-Phosphoribosylamine + Diphosphate + L-Glutamate <=> L-Glutamine + 5-Phospho-alpha-D-ribose 1-diphosphate + H2O (R01072, EC 2.4.2.14). Catalysed by amidophosphoribosyltransferase: BC1002_5218.
Step 2: 5-Phosphoribosylamine => 5'-Phosphoribosylglycinamide. ATP + 5-Phosphoribosylamine + Glycine <=> ADP + Orthophosphate + 5'-Phosphoribosylglycinamide (R04144, EC 6.3.4.13). Catalysed by phosphoribosylamine---glycine ligase: BC1002_0910.
Step 3: 5'-Phosphoribosylglycinamide => 5'-Phosphoribosyl-N-formylglycinamide. 10-Formyltetrahydrofolate + 5'-Phosphoribosylglycinamide <=> Tetrahydrofolate + 5'-Phosphoribosyl-N-formylglycinamide (R04325, EC 2.1.2.2). Catalysed by phosphoribosylglycinamide formyltransferase 1: BC1002_2399. Alternatively: Formate + ATP + 5'-Phosphoribosylglycinamide <=> ADP + Orthophosphate + 5'-Phosphoribosyl-N-formylglycinamide (R06974, EC 6.3.1.21). Catalysed by phosphoribosylglycinamide formyltransferase 2: BC1002_0873.
Step 4: 5'-Phosphoribosyl-N-formylglycinamide => 2-(Formamido)-N1-(5'-phosphoribosyl)acetamidine. ATP + 5'-Phosphoribosyl-N-formylglycinamide + L-Glutamine + H2O <=> ADP + Orthophosphate + 2-(Formamido)-N1-(5'-phosphoribosyl)acetamidine + L-Glutamate (R04463, EC 6.3.5.3). Catalysed by phosphoribosylformylglycinamidine synthase: BC1002_1466.
Step 5: 2-(Formamido)-N1-(5'-phosphoribosyl)acetamidine => Aminoimidazole ribotide. ATP + 2-(Formamido)-N1-(5'-phosphoribosyl)acetamidine <=> ADP + Orthophosphate + Aminoimidazole ribotide (R04208, EC 6.3.3.1). Catalysed by phosphoribosylformylglycinamidine cyclo-ligase: BC1002_0514.
Step 6: Aminoimidazole ribotide => 5-Carboxyamino-1-(5-phospho-D-ribosyl)imidazole. ATP + Aminoimidazole ribotide + HCO3- <=> ADP + Orthophosphate + 5-Carboxyamino-1-(5-phospho-D-ribosyl)imidazole (R07404, EC 6.3.4.18). Catalysed by 5-(carboxyamino)imidazole ribonucleotide synthase: BC1002_2532.
Step 7: 5-Carboxyamino-1-(5-phospho-D-ribosyl)imidazole <=> 1-(5-Phospho-D-ribosyl)-5-amino-4-imidazolecarboxylate (R07405, EC 5.4.99.18). Catalysed by 5-(carboxyamino)imidazole ribonucleotide mutase: BC1002_2533.
Step 8: 1-(5-Phospho-D-ribosyl)-5-amino-4-imidazolecarboxylate <=> 1-(5'-Phosphoribosyl)-5-amino-4-(N-succinocarboxamide)-imidazole. ATP + 1-(5-Phospho-D-ribosyl)-5-amino-4-imidazolecarboxylate + L-Aspartate <=> ADP + Orthophosphate + 1-(5'-Phosphoribosyl)-5-amino-4-(N-succinocarboxamide)-imidazole (R04591, EC 6.3.2.6). Catalysed by phosphoribosylaminoimidazole-succinocarboxamide synthase: BC1002_2534.
Step 9: 1-(5'-Phosphoribosyl)-5-amino-4-(N-succinocarboxamide)-imidazole <=> 1-(5'-Phosphoribosyl)-5-amino-4-imidazolecarboxamide. 1-(5'-Phosphoribosyl)-5-amino-4-(N-succinocarboxamide)-imidazole <=> Fumarate + 1-(5'-Phosphoribosyl)-5-amino-4-imidazolecarboxamide (R04559, EC 4.3.2.2). Catalysed by adenylosuccinate lyase: BC1002_2632.
Step 10: 1-(5'-Phosphoribosyl)-5-amino-4-imidazolecarboxamide => 1-(5'-Phosphoribosyl)-5-formamido-4-imidazolecarboxamide. 10-Formyltetrahydrofolate + 1-(5'-Phosphoribosyl)-5-amino-4-imidazolecarboxamide <=> Tetrahydrofolate + 1-(5'-Phosphoribosyl)-5-formamido-4-imidazolecarboxamide (R04560, EC 2.1.2.3). Catalysed by phosphoribosylaminoimidazolecarboxamide formyltransferase / IMP cyclohydrolase: BC1002_2608.
Step 11: 1-(5'-Phosphoribosyl)-5-formamido-4-imidazolecarboxamide <=> IMP. IMP + H2O <=> 1-(5'-Phosphoribosyl)-5-formamido-4-imidazolecarboxamide (R01127, EC 3.5.4.10). Catalysed by phosphoribosylaminoimidazolecarboxamide formyltransferase / IMP cyclohydrolase: BC1002_2608.

Purine degradation, xanthine => urea (module M00546, complete in this genome)
Step 1: Xanthine => Urate. Xanthine + NAD+ + H2O <=> Urate + NADH + H+ (R02103, EC 1.17.1.4). Catalysed by xanthine dehydrogenase YagR molybdenum-binding subunit: BC1002_3400, BC1002_3900; xanthine dehydrogenase YagS FAD-binding subunit: BC1002_3401, BC1002_3901; xanthine dehydrogenase small subunit: BC1002_2259, BC1002_0570; xanthine dehydrogenase large subunit: BC1002_2260, BC1002_0571; xanthine dehydrogenase YagT iron-sulfur-binding subunit: BC1002_3402, BC1002_3902.
Step 2: Urate => 5-Hydroxyisourate. Urate + NADH + H+ + Oxygen <=> 5-Hydroxyisourate + NAD+ + H2O (R09514, EC 1.14.13.113). Catalysed by FAD-dependent urate hydroxylase: BC1002_5874.
Step 3: 5-Hydroxyisourate => 5-Hydroxy-2-oxo-4-ureido-2,5-dihydro-1H-imidazole-5-carboxylate. 5-Hydroxyisourate + H2O <=> 5-Hydroxy-2-oxo-4-ureido-2,5-dihydro-1H-imidazole-5-carboxylate (R06601, EC 3.5.2.17). Catalysed by 5-hydroxyisourate hydrolase: BC1002_1731.
Step 4: 5-Hydroxy-2-oxo-4-ureido-2,5-dihydro-1H-imidazole-5-carboxylate => (S)-Allantoin. 5-Hydroxy-2-oxo-4-ureido-2,5-dihydro-1H-imidazole-5-carboxylate <=> (S)-Allantoin + CO2 (R06604, EC 4.1.1.97). Catalysed by 2-oxo-4-hydroxy-4-carboxy-5-ureidoimidazoline decarboxylase: BC1002_1737.
Step 5: (S)-Allantoin <=> Allantoate. (S)-Allantoin + H2O <=> Allantoate (R02425, EC 3.5.2.5). Catalysed by allantoinase: BC1002_1738.
Step 6: Allantoate <=> Urea. Allantoate + H2O <=> (S)-Ureidoglycolate + Urea (R02422, EC 3.5.3.4). Catalysed by allantoicase: BC1002_2649, BC1002_1736.

Adenine ribonucleotide degradation, AMP => Urate (module M00958, complete in this genome)
Step 1: AMP => IMP. Reaction R00181. No gene is listed for this step.
Step 2: IMP => Inosine. IMP + H2O <=> Inosine + Orthophosphate (R01126, EC 3.1.3.5). Catalysed by 5'-nucleotidase: BC1002_0364; 5'/3'-nucleotidase: BC1002_3942, BC1002_1403.
Step 3: From the substrate of step 1: AMP => Adenosine. AMP + H2O <=> Adenosine + Orthophosphate (R00183, EC 3.1.3.5). Catalysed by 5'-nucleotidase: BC1002_0364; 5'/3'-nucleotidase: BC1002_3942, BC1002_1403.
Step 4: Adenosine => Inosine. Adenosine + H2O <=> Inosine + Ammonia (R01560, EC 3.5.4.4). Catalysed by purine-nucleoside/S-methyl-5'-thioadenosine phosphorylase / adenosine deaminase: BC1002_1411.
Step 5: Inosine <=> Hypoxanthine. Inosine + Orthophosphate <=> Hypoxanthine + alpha-D-Ribose 1-phosphate (R01863, EC 2.4.2.1). Catalysed by purine-nucleoside/S-methyl-5'-thioadenosine phosphorylase / adenosine deaminase: BC1002_1411; purine/pyrimidine-nucleoside phosphorylase: BC1002_4337.
Step 6: Hypoxanthine => Xanthine. Hypoxanthine + NAD+ + H2O <=> Xanthine + NADH + H+ (R01768, EC 1.17.1.4). Catalysed by xanthine dehydrogenase YagR molybdenum-binding subunit: BC1002_3400, BC1002_3900; xanthine dehydrogenase YagS FAD-binding subunit: BC1002_3401, BC1002_3901; xanthine dehydrogenase small subunit: BC1002_2259, BC1002_0570; xanthine dehydrogenase large subunit: BC1002_2260, BC1002_0571; xanthine dehydrogenase YagT iron-sulfur-binding subunit: BC1002_3402, BC1002_3902.
Step 7: Xanthine => Urate. Reaction R02103 (BC1002_3400, BC1002_3900, BC1002_3401, BC1002_3901, BC1002_2259, BC1002_0570, BC1002_2260, BC1002_0571, BC1002_3402, BC1002_3902), as in step 1 of module M00546.

Guanine ribonucleotide biosynthesis, IMP => GDP,GTP (module M00050, complete in this genome)
Step 1: IMP => Xanthosine 5'-phosphate. IMP + NAD+ + H2O <=> Xanthosine 5'-phosphate + NADH + H+ (R01130, EC 1.1.1.205). Catalysed by IMP dehydrogenase: BC1002_1749.
Step 2: Xanthosine 5'-phosphate => GMP. ATP + Xanthosine 5'-phosphate + Ammonia <=> AMP + Diphosphate + GMP (R01230, EC 6.3.5.2). Catalysed by GMP synthase (glutamine-hydrolysing): BC1002_3135, BC1002_1747. Alternatively: ATP + Xanthosine 5'-phosphate + L-Glutamine + H2O <=> AMP + Diphosphate + GMP + L-Glutamate (R01231, EC 6.3.5.2). Catalysed by GMP synthase (glutamine-hydrolysing): BC1002_3135, BC1002_1747.
Step 3: GMP <=> GDP. ATP + GMP <=> ADP + GDP (R00332, EC 2.7.4.8). Catalysed by guanylate kinase: BC1002_2296.
Step 4: GDP <=> GTP. ATP + GDP <=> ADP + GTP (R00330, EC 2.7.4.6). Catalysed by nucleoside-diphosphate kinase: BC1002_1856.

Adenine ribonucleotide biosynthesis, IMP => ADP,ATP (module M00049, complete in this genome)
Step 1: IMP => N6-(1,2-Dicarboxyethyl)-AMP. GTP + IMP + L-Aspartate <=> GDP + Orthophosphate + N6-(1,2-Dicarboxyethyl)-AMP (R01135, EC 6.3.4.4). Catalysed by adenylosuccinate synthase: BC1002_1842.
Step 2: N6-(1,2-Dicarboxyethyl)-AMP => AMP. N6-(1,2-Dicarboxyethyl)-AMP <=> Fumarate + AMP (R01083, EC 4.3.2.2). Catalysed by adenylosuccinate lyase: BC1002_2632.
Step 3: AMP <=> ADP. ATP + AMP <=> 2 ADP (R00127, EC 2.7.4.3). Catalysed by adenylate kinase: BC1002_2457.
Step 4: ADP <=> ATP. ATP + NDP <=> ADP + Nucleoside triphosphate (R00331, EC 2.7.4.6). Catalysed by nucleoside-diphosphate kinase: BC1002_1856.

Deoxyribonucleotide biosynthesis, ADP/GDP/CDP/UDP => dATP/dGTP/dCTP/dUTP (module M00053, complete in this genome)
Step 1: ADP => dADP. dADP + Thioredoxin disulfide + H2O <=> Thioredoxin + ADP (R02017, EC 1.17.4.1). Catalysed by ribonucleoside-diphosphate reductase alpha chain: BC1002_3750, BC1002_2692; ribonucleoside-diphosphate reductase beta chain: BC1002_2691.
Step 2: dADP <=> dATP. ATP + dADP <=> ADP + dATP (R01137, EC 2.7.4.6). Catalysed by nucleoside-diphosphate kinase: BC1002_1856.
Step 3: New starting compound: GDP => dGDP. dGDP + Thioredoxin disulfide + H2O <=> GDP + Thioredoxin (R02019, EC 1.17.4.1). Catalysed by ribonucleoside-diphosphate reductase alpha chain: BC1002_3750, BC1002_2692; ribonucleoside-diphosphate reductase beta chain: BC1002_2691.
Step 4: dGDP <=> dGTP. ATP + dGDP <=> ADP + dGTP (R01857, EC 2.7.4.6). Catalysed by nucleoside-diphosphate kinase: BC1002_1856.
Step 5: New starting compound: CDP => dCDP. dCDP + Thioredoxin disulfide + H2O <=> Thioredoxin + CDP (R02024, EC 1.17.4.1). Catalysed by ribonucleoside-diphosphate reductase alpha chain: BC1002_3750, BC1002_2692; ribonucleoside-diphosphate reductase beta chain: BC1002_2691.
Step 6: dCDP => dCTP. ATP + dCDP <=> ADP + dCTP (R02326, EC 2.7.4.6). Catalysed by nucleoside-diphosphate kinase: BC1002_1856.
Step 7: New starting compound: UDP => dUDP. dUDP + Thioredoxin disulfide + H2O <=> Thioredoxin + UDP (R02018, EC 1.17.4.1). Catalysed by ribonucleoside-diphosphate reductase alpha chain: BC1002_3750, BC1002_2692; ribonucleoside-diphosphate reductase beta chain: BC1002_2691.
Step 8: dUDP => dUTP. ATP + dUDP <=> ADP + dUTP (R02331, EC 2.7.4.6). Catalysed by nucleoside-diphosphate kinase: BC1002_1856.

Guanine ribonucleotide degradation, GMP => Urate (module M00959, complete in this genome)
Step 1: GMP => Guanosine. GMP + H2O <=> Guanosine + Orthophosphate (R01227, EC 3.1.3.5). Catalysed by 5'-nucleotidase: BC1002_0364; 5'/3'-nucleotidase: BC1002_3942, BC1002_1403.
Step 2: Guanosine <=> Guanine. Guanosine + Orthophosphate <=> Guanine + alpha-D-Ribose 1-phosphate (R02147, EC 2.4.2.1). Catalysed by purine-nucleoside/S-methyl-5'-thioadenosine phosphorylase / adenosine deaminase: BC1002_1411; purine/pyrimidine-nucleoside phosphorylase: BC1002_4337.
Step 3: Guanine => Xanthine. Guanine + H2O <=> Xanthine + Ammonia (R01676, EC 3.5.4.3). Catalysed by guanine deaminase: BC1002_2263.
Step 4: Xanthine => Urate. Reaction R02103 (BC1002_3400, BC1002_3900, BC1002_3401, BC1002_3901, BC1002_2259, BC1002_0570, BC1002_2260, BC1002_0571, BC1002_3402, BC1002_3902), as in step 1 of module M00546.

Further reactions
  D-Ribose 5-phosphate => 5-Phospho-alpha-D-ribose 1-diphosphate. ATP + D-Ribose 5-phosphate <=> AMP + 5-Phospho-alpha-D-ribose 1-diphosphate (R01049, EC 2.7.6.1). Catalysed by ribose-phosphate pyrophosphokinase: BC1002_0310.
  1-(5'-Phosphoribosyl)-5-amino-4-imidazolecarboxamide <=> 5-Amino-4-imidazolecarboxyamide. 1-(5'-Phosphoribosyl)-5-amino-4-imidazolecarboxamide + Diphosphate <=> 5-Amino-4-imidazolecarboxyamide + 5-Phospho-alpha-D-ribose 1-diphosphate (R04378, EC 2.4.2.7). Catalysed by adenine phosphoribosyltransferase: BC1002_0328.
  AMP => Adenine. AMP + H2O <=> Adenine + D-Ribose 5-phosphate (R00182, EC 3.2.2.4). Catalysed by AMP nucleosidase: BC1002_5262.
  Adenine => Hypoxanthine. Adenine + H2O <=> Hypoxanthine + Ammonia (R01244, EC 3.5.4.2). Catalysed by adenine deaminase: BC1002_2262.
  Hypoxanthine => IMP. IMP + Diphosphate <=> Hypoxanthine + 5-Phospho-alpha-D-ribose 1-diphosphate (R01132, EC 2.4.2.8). Catalysed by hypoxanthine phosphoribosyltransferase: BC1002_2697.
  dAMP <=> dADP. ATP + dAMP <=> ADP + dADP (R01547, EC 2.7.4.3). Catalysed by adenylate kinase: BC1002_2457.
  dAMP <=> Deoxyadenosine. dAMP + H2O <=> Deoxyadenosine + Orthophosphate (R02088, EC 3.1.3.5). Catalysed by 5'-nucleotidase: BC1002_0364; 5'/3'-nucleotidase: BC1002_3942, BC1002_1403.
  AMP <=> Adenine. AMP + Diphosphate <=> Adenine + 5-Phospho-alpha-D-ribose 1-diphosphate (R00190, EC 2.4.2.7). Catalysed by adenine phosphoribosyltransferase: BC1002_0328.
  Inosine => Hypoxanthine. Inosine + H2O <=> Hypoxanthine + D-Ribose (R01770, EC 3.2.2.1). Catalysed by purine nucleosidase: BC1002_3730.
  Adenosine <=> AMP. ATP + Adenosine <=> ADP + AMP (R00185, EC 2.7.1.20). Catalysed by adenosine kinase: BC1002_2687.
  Adenosine => Adenine. Adenosine + H2O <=> Adenine + D-Ribose (R01245, EC 3.2.2.1). Catalysed by purine nucleosidase: BC1002_3730.
  Adenosine <=> Adenine. Adenosine + Orthophosphate <=> Adenine + alpha-D-Ribose 1-phosphate (R01561, EC 2.4.2.1). Catalysed by purine-nucleoside/S-methyl-5'-thioadenosine phosphorylase / adenosine deaminase: BC1002_1411; purine/pyrimidine-nucleoside phosphorylase: BC1002_4337.
  Xanthine => Xanthosine 5'-phosphate. Xanthosine 5'-phosphate + Diphosphate <=> Xanthine + 5-Phospho-alpha-D-ribose 1-diphosphate (R02142, EC 2.4.2.8). Catalysed by hypoxanthine phosphoribosyltransferase: BC1002_2697.
  Xanthosine 5'-phosphate => Xanthosine. Xanthosine 5'-phosphate + H2O <=> Xanthosine + Orthophosphate (R02719, EC 3.1.3.5). Catalysed by 5'-nucleotidase: BC1002_0364; 5'/3'-nucleotidase: BC1002_3942, BC1002_1403.
  Xanthosine => Xanthine. Xanthosine + H2O <=> Xanthine + D-Ribose (R02143, EC 3.2.2.1). Catalysed by purine nucleosidase: BC1002_3730.
  Xanthosine <=> Xanthine. Xanthosine + Orthophosphate <=> Xanthine + alpha-D-Ribose 1-phosphate (R02297, EC 2.4.2.1). Catalysed by purine/pyrimidine-nucleoside phosphorylase: BC1002_4337.
  (S)-Allantoin <=> (R)(-)-Allantoin (R03925, EC 5.1.99.3). Catalysed by allantoin racemase: BC1002_1739.
  (S)-Ureidoglycolate <=> Urea + Glyoxylate. (S)-Ureidoglycolate <=> Glyoxylate + Urea (R00776, EC 4.3.2.3). Catalysed by ureidoglycolate lyase: BC1002_2648, BC1002_1735; ureidoglycolate lyase: BC1002_5168.
  Urea => HCO3- + Ammonia. Urea + 2 H2O <=> HCO3- + 2 Ammonia (R13420, EC 3.5.1.5). Catalysed by urease subunit alpha: BC1002_0663; urease subunit beta: BC1002_0664; urease subunit gamma: BC1002_0665.
  Oxamate => Oxalate + Ammonia. Oxamate + H2O <=> Oxalate + Ammonia (R11617, EC 3.5.1.126). Catalysed by oxamate amidohydrolase: BC1002_5707, BC1002_3533.
  ADP => P1,P4-Bis(5'-adenosyl)tetraphosphate. ADP + ATP <=> Orthophosphate + P1,P4-Bis(5'-adenosyl)tetraphosphate (R00126, EC 2.7.7.53). Catalysed by sulfate adenylyltransferase (ADP) / ATP adenylyltransferase: BC1002_6053.
  P1,P4-Bis(5'-adenosyl)tetraphosphate => ADP. P1,P4-Bis(5'-adenosyl)tetraphosphate + H2O <=> 2 ADP (R00125, EC 3.6.1.41). Catalysed by bis(5'-nucleosyl)-tetraphosphatase (symmetrical): BC1002_0606.
  ATP => 3',5'-Cyclic AMP. ATP <=> 3',5'-Cyclic AMP + Diphosphate (R00089, EC 4.6.1.1). Catalysed by adenylate cyclase: BC1002_5478, BC1002_4270.
  3',5'-Cyclic AMP => AMP. 3',5'-Cyclic AMP + H2O <=> AMP (R00191, EC 3.1.4.53). Catalysed by 3',5'-cyclic-AMP phosphodiesterase: BC1002_1943.
  Guanosine => Guanine. Guanosine + H2O <=> Guanine + D-Ribose (R01677, EC 3.2.2.1). Catalysed by purine nucleosidase: BC1002_3730.
  Guanine => GMP. GMP + Diphosphate <=> Guanine + 5-Phospho-alpha-D-ribose 1-diphosphate (R01229, EC 2.4.2.8). Catalysed by hypoxanthine phosphoribosyltransferase: BC1002_2697.
  dGTP => dGMP. dGTP + H2O <=> dGMP + Diphosphate (R01855, EC 3.6.1.-). Catalysed by XTP/dITP diphosphohydrolase: BC1002_2299.
  dGMP <=> Deoxyguanosine. dGMP + H2O <=> Deoxyguanosine + Orthophosphate (R01968, EC 3.1.3.5). Catalysed by 5'-nucleotidase: BC1002_0364; 5'/3'-nucleotidase: BC1002_3942, BC1002_1403.
  dGMP <=> dGDP. ATP + dGMP <=> ADP + dGDP (R02090, EC 2.7.4.8). Catalysed by guanylate kinase: BC1002_2296.
  N6-Succino-2-amino-2'-deoxyadenylate => dZMP. N6-Succino-2-amino-2'-deoxyadenylate <=> dZMP + Fumarate (R12851, EC 4.3.2.2). Catalysed by adenylosuccinate lyase: BC1002_2632.
  dZMP => dZDP. dZMP + ATP <=> dZDP + ADP (R12852, EC 2.7.4.8). Catalysed by guanylate kinase: BC1002_2296.
  dZDP => dZTP. dZDP + ATP <=> dZTP + ADP (R12853, EC 2.7.4.6). Catalysed by nucleoside-diphosphate kinase: BC1002_1856.
  dGTP => Deoxyguanosine. dGTP + H2O <=> Deoxyguanosine + Triphosphate (R01856, EC 3.1.5.1). Catalysed by dGTPase: BC1002_2850.
  GTP => Guanosine 3'-diphosphate 5'-triphosphate. ATP + GTP <=> AMP + Guanosine 3'-diphosphate 5'-triphosphate (R00429, EC 2.7.6.5). Catalysed by GTP pyrophosphokinase: BC1002_2001; GTP diphosphokinase / guanosine-3',5'-bis(diphosphate) 3'-diphosphatase: BC1002_2294.
  Guanosine 3'-diphosphate 5'-triphosphate <=> Guanosine 3',5'-bis(diphosphate). Guanosine 3'-diphosphate 5'-triphosphate + H2O <=> Guanosine 3',5'-bis(diphosphate) + Orthophosphate (R03409, EC 3.6.1.11, 3.6.1.40). Catalysed by exopolyphosphatase / guanosine-5'-triphosphate,3'-diphosphate pyrophosphatase: BC1002_2081.
  Guanosine 3',5'-bis(diphosphate) <=> GDP. Guanosine 3',5'-bis(diphosphate) + H2O <=> GDP + Diphosphate (R00336, EC 3.1.7.2). Catalysed by GTP diphosphokinase / guanosine-3',5'-bis(diphosphate) 3'-diphosphatase: BC1002_2294.
  GTP => 3',5'-Cyclic GMP. GTP <=> 3',5'-Cyclic GMP + Diphosphate (R00434, EC 4.6.1.1). Catalysed by adenylate cyclase: BC1002_5478, BC1002_4270.
  IDP <=> ITP. ATP + IDP <=> ADP + ITP (R00722, EC 2.7.4.6). Catalysed by nucleoside-diphosphate kinase: BC1002_1856.
  ITP => IMP. ITP + H2O <=> IMP + Diphosphate (R00720, EC 3.6.1.66). Catalysed by XTP/dITP diphosphohydrolase: BC1002_2299.
  ADP-ribose => D-Ribose 5-phosphate. ADP-ribose + H2O <=> AMP + D-Ribose 5-phosphate (R01054, EC 3.6.1.13, 3.6.1.-). Catalysed by ADP-ribose diphosphatase: BC1002_0971.
  alpha-D-Ribose 1-phosphate <=> D-Ribose 5-phosphate (R01057, EC 5.4.2.2). Catalysed by phosphomannomutase / phosphoglucomutase: BC1002_0655.
  XTP => Xanthosine 5'-phosphate. XTP + H2O <=> Xanthosine 5'-phosphate + Diphosphate (R02720, EC 3.6.1.66). Catalysed by XTP/dITP diphosphohydrolase: BC1002_2299.
  dIDP <=> dITP. ATP + dIDP <=> ADP + dITP (R03530, EC 2.7.4.6). Catalysed by nucleoside-diphosphate kinase: BC1002_1856.
  dITP => 2'-Deoxyinosine 5'-phosphate. dITP + H2O <=> 2'-Deoxyinosine 5'-phosphate + Diphosphate (R03531, EC 3.6.1.66). Catalysed by XTP/dITP diphosphohydrolase: BC1002_2299.
  3'-AMP => Adenosine. 3'-AMP + H2O <=> Adenosine + Orthophosphate (R01562, EC 3.1.3.6). Catalysed by 5'/3'-nucleotidase: BC1002_3942, BC1002_1403.
  Guanosine 3'-phosphate => Guanosine. Guanosine 3'-phosphate + H2O <=> Guanosine + Orthophosphate (R02148, EC 3.1.3.6). Catalysed by 5'/3'-nucleotidase: BC1002_3942, BC1002_1403.
  Sulfate => Adenylyl sulfate. ATP + Sulfate <=> Diphosphate + Adenylyl sulfate (R00529, EC 2.7.7.4). Catalysed by sulfate adenylyltransferase subunit 1: BC1002_0697; sulfate adenylyltransferase subunit 2: BC1002_0696.
  Adenylyl sulfate => 3'-Phosphoadenylyl sulfate. ATP + Adenylyl sulfate <=> ADP + 3'-Phosphoadenylyl sulfate (R00509, EC 2.7.1.25). Catalysed by adenylylsulfate kinase: BC1002_0595, BC1002_6874.
  Adenylyl sulfate => P1,P4-Bis(5'-adenosyl)tetraphosphate. Adenylyl sulfate + ATP <=> Sulfate + P1,P4-Bis(5'-adenosyl)tetraphosphate (R01618, EC 2.7.7.53). Catalysed by sulfate adenylyltransferase (ADP) / ATP adenylyltransferase: BC1002_6053.

Modules complete in this genome
  De novo purine biosynthesis, PRPP + glutamine => IMP (M00048)
  Adenine ribonucleotide biosynthesis, IMP => ADP,ATP (M00049)
  Guanine ribonucleotide biosynthesis, IMP => GDP,GTP (M00050)
  Deoxyribonucleotide biosynthesis, ADP/GDP/CDP/UDP => dATP/dGTP/dCTP/dUTP (M00053)
  PRPP biosynthesis, ribose-5P => PRPP (M00005)
  Purine degradation, xanthine => urea (M00546)
  Guanine ribonucleotide degradation, GMP => Urate (M00959)
  Adenine ribonucleotide degradation, AMP => Urate (M00958)
